Glycine biosynthesis in Oribacterium sinus F0268

Class: Amino-acid biosynthesis. Proteins placed by automatic annotation (unreviewed entries).

Sub-pathway: glycine from L-serine
Step 1 of 1: glycine hydroxymethyltransferase (EC 2.1.2.1). Genes: glyA (HMPREF6123_1078, C2KX59)
  (6R)-5,10-methylene-5,6,7,8-tetrahydrofolate + glycine + H2O = (6S)-5,6,7,8-tetrahydrofolate + L-serine [RHEA:15481]
